# Candidatus Methanomethylophilus alvus Mx-05

Carbohydrate-active enzymes of this genome, by CAZy family (locus or protein name [GenBank protein]).
Taxonomy ID: 1291540
Lineage: cellular organisms; Archaea; Candidatus Thermoplasmatota; Thermoplasmata; Methanomassiliicoccales; Candidatus Methanomethylophilaceae; Candidatus Methanomethylophilus
GlycosylTransferases (GT) in 13 proteins

GT2
  BKD89_00300 (fragment) [AYQ54262.1]
  BKD89_00350 [AYQ54271.1]
  BKD89_00435 [AYQ54288.1]
  BKD89_02590 [AYQ54695.1]
GT2+GTnc
  BKD89_00470 (fragment) [AYQ54295.1]
GT4
  BKD89_00260 [AYQ54255.1]
  BKD89_00265 [AYQ54256.1]
  BKD89_00370 [AYQ54275.1]
GT29+GT111+GT8
  BKD89_02640 [AYQ54704.1]
GT66
  BKD89_07960 [AYQ55719.1]